Peptidoglycan biosynthesis - Pectobacterium carotovorum subsp. carotovorum PCC21
KEGG pathway pcc00550
Organism: Pectobacterium carotovorum subsp. carotovorum PCC21 (Prokaryotes > Bacteria > Enterobacteria > Pectobacterium)
Projected from a reference pathway through KEGG orthologs, so not all of it need apply to this organism.
Class: Metabolism > Glycan biosynthesis and metabolism

[Reactions]
UDP-N-acetyl-alpha-D-glucosamine => UDP-N-acetyl-3-(1-carboxyvinyl)-D-glucosamine. Phosphoenolpyruvate + UDP-N-acetyl-alpha-D-glucosamine <=> UDP-N-acetyl-3-(1-carboxyvinyl)-D-glucosamine + Orthophosphate (R00660, EC 2.5.1.7). Catalysed by UDP-N-acetylglucosamine 1-carboxyvinyltransferase: PCC21_002950.
UDP-N-acetyl-3-(1-carboxyvinyl)-D-glucosamine => UDP-N-acetylmuramate. UDP-N-acetylmuramate + NAD+ <=> UDP-N-acetyl-3-(1-carboxyvinyl)-D-glucosamine + NADH + H+ (R03191, EC 1.3.1.98). Catalysed by UDP-N-acetylmuramate dehydrogenase: PCC21_002000.
UDP-N-acetylmuramate => UDP-N-acetylmuramoyl-L-alanine. ATP + UDP-N-acetylmuramate + L-Alanine <=> ADP + Orthophosphate + UDP-N-acetylmuramoyl-L-alanine (R03193, EC 6.3.2.8). Catalysed by UDP-N-acetylmuramate--alanine ligase: PCC21_035860.
UDP-N-acetylmuramoyl-L-alanine => UDP-N-acetylmuramoyl-L-alanyl-D-glutamate. ATP + UDP-N-acetylmuramoyl-L-alanine + D-Glutamate <=> ADP + Orthophosphate + UDP-N-acetylmuramoyl-L-alanyl-D-glutamate (R02783, EC 6.3.2.9). Catalysed by UDP-N-acetylmuramoylalanine--D-glutamate ligase: PCC21_035890.
UDP-N-acetylmuramoyl-L-alanyl-gamma-D-glutamyl-L-lysine + D-Alanyl-D-alanine => UDPMurNAc(oyl-L-Ala-D-gamma-Glu-L-Lys-D-Ala-D-Ala). ATP + UDP-N-acetylmuramoyl-L-alanyl-gamma-D-glutamyl-L-lysine + D-Alanyl-D-alanine <=> ADP + Orthophosphate + UDPMurNAc(oyl-L-Ala-D-gamma-Glu-L-Lys-D-Ala-D-Ala) (R04573, EC 6.3.2.10). Catalysed by UDP-N-acetylmuramoyl-tripeptide--D-alanyl-D-alanine ligase: PCC21_035910.
UDPMurNAc(oyl-L-Ala-D-gamma-Glu-L-Lys-D-Ala-D-Ala) + di-trans,poly-cis-Undecaprenyl phosphate => MurAc(oyl-L-Ala-D-gamma-Glu-L-Lys-D-Ala-D-Ala)-diphospho-undecaprenol. UDPMurNAc(oyl-L-Ala-D-gamma-Glu-L-Lys-D-Ala-D-Ala) + di-trans,poly-cis-Undecaprenyl phosphate <=> UMP + MurAc(oyl-L-Ala-D-gamma-Glu-L-Lys-D-Ala-D-Ala)-diphospho-undecaprenol (R05629, EC 2.7.8.13). Catalysed by phospho-N-acetylmuramoyl-pentapeptide-transferase: PCC21_035900.
MurAc(oyl-L-Ala-D-gamma-Glu-L-Lys-D-Ala-D-Ala)-diphospho-undecaprenol => Undecaprenyl-diphospho-N-acetylmuramoyl-(N-acetylglucosamine)-L-alanyl-gamma-D-glutamyl-L-lysyl-D-alanyl-D-alanine. MurAc(oyl-L-Ala-D-gamma-Glu-L-Lys-D-Ala-D-Ala)-diphospho-undecaprenol + UDP-N-acetyl-alpha-D-glucosamine <=> Undecaprenyl-diphospho-N-acetylmuramoyl-(N-acetylglucosamine)-L-alanyl-gamma-D-glutamyl-L-lysyl-D-alanyl-D-alanine + UDP (R05662, EC 2.4.1.227). Catalysed by UDP-N-acetylglucosamine--N-acetylmuramyl-(pentapeptide) pyrophosphoryl-undecaprenol N-acetylglucosamine transferase: PCC21_035870.
UDP-N-acetylmuramoyl-L-alanyl-D-glutamate => UDP-N-acetylmuramoyl-L-alanyl-gamma-D-glutamyl-meso-2,6-diaminopimelate. ATP + UDP-N-acetylmuramoyl-L-alanyl-D-glutamate + meso-2,6-Diaminoheptanedioate <=> ADP + Orthophosphate + UDP-N-acetylmuramoyl-L-alanyl-gamma-D-glutamyl-meso-2,6-diaminopimelate (R02788, EC 6.3.2.13). Catalysed by UDP-N-acetylmuramoyl-L-alanyl-D-glutamate--2,6-diaminopimelate ligase: PCC21_035920.
UDP-N-acetylmuramoyl-L-alanyl-gamma-D-glutamyl-meso-2,6-diaminopimelate + D-Alanyl-D-alanine => UDP-N-acetylmuramoyl-L-alanyl-D-glutamyl-6-carboxy-L-lysyl-D-alanyl-D-alanine. ATP + UDP-N-acetylmuramoyl-L-alanyl-gamma-D-glutamyl-meso-2,6-diaminopimelate + D-Alanyl-D-alanine <=> ADP + Orthophosphate + UDP-N-acetylmuramoyl-L-alanyl-D-glutamyl-6-carboxy-L-lysyl-D-alanyl-D-alanine (R04617, EC 6.3.2.10). Catalysed by UDP-N-acetylmuramoyl-tripeptide--D-alanyl-D-alanine ligase: PCC21_035910.
UDP-N-acetylmuramoyl-L-alanyl-D-glutamyl-6-carboxy-L-lysyl-D-alanyl-D-alanine + di-trans,poly-cis-Undecaprenyl phosphate => Undecaprenyl-diphospho-N-acetylmuramoyl-L-alanyl-D-glutamyl-meso-2,6-diaminopimeloyl-D-alanyl-D-alanine. UDP-N-acetylmuramoyl-L-alanyl-D-glutamyl-6-carboxy-L-lysyl-D-alanyl-D-alanine + di-trans,poly-cis-Undecaprenyl phosphate <=> UMP + Undecaprenyl-diphospho-N-acetylmuramoyl-L-alanyl-D-glutamyl-meso-2,6-diaminopimeloyl-D-alanyl-D-alanine (R05630, EC 2.7.8.13). Catalysed by phospho-N-acetylmuramoyl-pentapeptide-transferase: PCC21_035900.
Undecaprenyl-diphospho-N-acetylmuramoyl-L-alanyl-D-glutamyl-meso-2,6-diaminopimeloyl-D-alanyl-D-alanine => Undecaprenyl-diphospho-N-acetylmuramoyl-(N-acetylglucosamine)-L-alanyl-D-glutamyl-meso-2,6-diaminopimeloyl-D-alanyl-D-alanine. Undecaprenyl-diphospho-N-acetylmuramoyl-L-alanyl-D-glutamyl-meso-2,6-diaminopimeloyl-D-alanyl-D-alanine + UDP-N-acetyl-alpha-D-glucosamine <=> Undecaprenyl-diphospho-N-acetylmuramoyl-(N-acetylglucosamine)-L-alanyl-D-glutamyl-meso-2,6-diaminopimeloyl-D-alanyl-D-alanine + UDP (R05032, EC 2.4.1.227). Catalysed by UDP-N-acetylglucosamine--N-acetylmuramyl-(pentapeptide) pyrophosphoryl-undecaprenol N-acetylglucosamine transferase: PCC21_035870.
UDP-N-acetyl-3-(1-carboxyvinyl)-D-glucosamine => UDP-N-acetylmuramate. UDP-N-acetylmuramate + NADP+ <=> UDP-N-acetyl-3-(1-carboxyvinyl)-D-glucosamine + NADPH + H+ (R03192, EC 1.3.1.98). Catalysed by UDP-N-acetylmuramate dehydrogenase: PCC21_002000.
D-Alanine <=> D-Alanyl-D-alanine. ATP + 2 D-Alanine <=> ADP + Orthophosphate + D-Alanyl-D-alanine (R01150, EC 6.3.2.4). Catalysed by D-alanine-D-alanine ligase: PCC21_035850.
trans,trans-Farnesyl diphosphate => di-trans,poly-cis-Undecaprenyl diphosphate. trans,trans-Farnesyl diphosphate + 8 Isopentenyl diphosphate <=> di-trans,poly-cis-Undecaprenyl diphosphate + 8 Diphosphate (R06447, EC 2.5.1.31). Catalysed by undecaprenyl diphosphate synthase: PCC21_009790.
di-trans,poly-cis-Undecaprenyl diphosphate => di-trans,poly-cis-Undecaprenyl phosphate. di-trans,poly-cis-Undecaprenyl diphosphate + H2O <=> di-trans,poly-cis-Undecaprenyl phosphate + Orthophosphate (R05627, EC 3.6.1.27). Catalysed by undecaprenyl-diphosphatase: PCC21_034150.

[Other genes on the map]
PCC21_003170: monofunctional biosynthetic peptidoglycan transglycosylase [K03814; EC 2.4.99.28]
PCC21_038820: 1A family penicillin-binding protein [K05366; EC 2.4.99.28, 3.4.16.4]
PCC21_031450: penicillin-binding protein 1B [K05365; EC 2.4.99.28, 3.4.16.4]
PCC21_012050: putative penicillin-binding protein 2 [K05515; EC 3.4.16.4]
PCC21_035930: penicillin-binding protein 3 [K03587; EC 3.4.16.4]
PCC21_012020: D-alanyl-D-alanine carboxypeptidase fraction A [K07258; EC 3.4.16.4]
PCC21_016860: Serine-type D-Ala-D-Ala carboxypeptidase [K07258; EC 3.4.16.4]
PCC21_005880: hypothetical protein [K07259; EC 3.4.16.4, 3.4.21.-]
